Amino sugar and nucleotide sugar metabolism - Coniophora puteana
KEGG pathway cput00520
Organism: Coniophora puteana (Eukaryotes > Fungi > Basidiomycetes > Agaricomycetes)
Genes are placed on KEGG's reference pathway by orthology. The organism may not use every step.
Class: Metabolism > Carbohydrate metabolism

[UDP-GlcNAc biosynthesis, eukaryotes, Fru-6P => UDP-GlcNAc (module M00892, complete in this genome)]
1. D-Fructose 6-phosphate => D-Glucosamine 6-phosphate. L-Glutamine + D-Fructose 6-phosphate <=> L-Glutamate + D-Glucosamine 6-phosphate (R00768, EC 2.6.1.16). Catalysed by glutamine---fructose-6-phosphate transaminase (isomerizing): CONPUDRAFT_156620.
2. D-Glucosamine 6-phosphate => N-Acetyl-D-glucosamine 6-phosphate. Acetyl-CoA + D-Glucosamine 6-phosphate <=> CoA + N-Acetyl-D-glucosamine 6-phosphate (R02058, EC 2.3.1.4). Catalysed by glucosamine-phosphate N-acetyltransferase: CONPUDRAFT_147178, CONPUDRAFT_140026, CONPUDRAFT_159055.
3. N-Acetyl-D-glucosamine 6-phosphate <=> N-Acetyl-alpha-D-glucosamine 1-phosphate (R08193, EC 5.4.2.3). Catalysed by phosphoacetylglucosamine mutase: CONPUDRAFT_79004.
4. N-Acetyl-alpha-D-glucosamine 1-phosphate => UDP-N-acetyl-alpha-D-glucosamine. UTP + N-Acetyl-alpha-D-glucosamine 1-phosphate <=> Diphosphate + UDP-N-acetyl-alpha-D-glucosamine (R00416, EC 2.7.7.23). Catalysed by UDP-N-acetylglucosamine/UDP-N-acetylgalactosamine diphosphorylase: CONPUDRAFT_141283.

[UDP-Glc biosynthesis, Glc => UDP-Glc (module M00549, complete in this genome)]
1. alpha-D-Glucose => alpha-D-Glucose 6-phosphate. ATP + alpha-D-Glucose <=> ADP + alpha-D-Glucose 6-phosphate (R01786, EC 2.7.1.1). Catalysed by hexokinase: CONPUDRAFT_123456, CONPUDRAFT_82993, CONPUDRAFT_99077.
2. alpha-D-Glucose 6-phosphate <=> D-Glucose 1-phosphate. D-Glucose 1-phosphate <=> alpha-D-Glucose 6-phosphate (R00959, EC 5.4.2.2). Catalysed by phosphoglucomutase: CONPUDRAFT_59135.
3. D-Glucose 1-phosphate <=> UDP-glucose. UTP + D-Glucose 1-phosphate <=> Diphosphate + UDP-glucose (R00289, EC 2.7.7.9). Catalysed by UTP--glucose-1-phosphate uridylyltransferase: CONPUDRAFT_82719.

[GDP-Man biosynthesis, Man => GDP-Man (module M01015, complete in this genome)]
1. D-Mannose => D-Mannose 6-phosphate. ATP + D-Mannose <=> ADP + D-Mannose 6-phosphate (R01326, EC 2.7.1.1). Catalysed by hexokinase: CONPUDRAFT_123456, CONPUDRAFT_82993, CONPUDRAFT_99077.
2. D-Mannose 6-phosphate <=> D-Mannose 1-phosphate (R01818, EC 5.4.2.8). Catalysed by phosphomannomutase: CONPUDRAFT_99843, CONPUDRAFT_107374.
3. D-Mannose 1-phosphate <=> GDP-mannose. GTP + D-Mannose 1-phosphate <=> Diphosphate + GDP-mannose (R00885, EC 2.7.7.13). Catalysed by mannose-1-phosphate guanylyltransferase: CONPUDRAFT_100931.

[UDP-Xyl/L-Ara biosynthesis, UDP-Glc => UDP-Xyl => UDP-L-Ala (module M00997, partly present)]
1. UDP-glucose => UDP-glucuronate. UDP-glucose + H2O + 2 NAD+ <=> UDP-glucuronate + 2 NADH + 2 H+ (R00286, EC 1.1.1.22). Catalysed by UDPglucose 6-dehydrogenase: CONPUDRAFT_83178.
2. UDP-glucuronate => UDP-D-xylose. UDP-glucuronate <=> UDP-D-xylose + CO2 (R01384, EC 4.1.1.35). Catalysed by UDP-glucuronate decarboxylase: CONPUDRAFT_81933.
3. UDP-D-xylose <=> UDP-L-arabinose. Reaction R01473. No gene is listed for this step.

[Further reactions]
  N-Acetyl-alpha-D-galactosamine 1-phosphate <=> UDP-N-acetyl-D-galactosamine. UTP + N-Acetyl-alpha-D-galactosamine 1-phosphate <=> Diphosphate + UDP-N-acetyl-D-galactosamine (R10183, EC 2.7.7.83). Catalysed by UDP-N-acetylglucosamine/UDP-N-acetylgalactosamine diphosphorylase: CONPUDRAFT_141283.
  D-Fructose 6-phosphate <=> D-Mannose 6-phosphate. D-Mannose 6-phosphate <=> D-Fructose 6-phosphate (R00772, EC 5.3.1.8). Catalysed by mannose-6-phosphate isomerase: CONPUDRAFT_164271, CONPUDRAFT_133260.
  alpha-D-Galactose 1-phosphate <=> UDP-alpha-D-galactose. UDP-glucose + alpha-D-Galactose 1-phosphate <=> D-Glucose 1-phosphate + UDP-alpha-D-galactose (R00955, EC 2.7.7.12). Catalysed by UDPglucose--hexose-1-phosphate uridylyltransferase: CONPUDRAFT_135103.
  D-Glucosamine 6-phosphate => D-Fructose 6-phosphate. D-Glucosamine 6-phosphate + H2O <=> D-Fructose 6-phosphate + Ammonia (R00765, EC 3.5.99.6). Catalysed by glucosamine-6-phosphate deaminase: CONPUDRAFT_82826.
  UDP-N-acetyl-alpha-D-glucosamine => Chitin. UDP-N-acetyl-alpha-D-glucosamine + Chitin <=> UDP + Chitin (R02335, EC 2.4.1.16). Catalysed by chitin synthase: CONPUDRAFT_89159, CONPUDRAFT_136351, CONPUDRAFT_111431, CONPUDRAFT_52518, CONPUDRAFT_56357, CONPUDRAFT_55110, CONPUDRAFT_83169, CONPUDRAFT_79246, CONPUDRAFT_79332.
  Chitin => N-Acetyl-D-glucosamine. Chitin + H2O <=> N-Acetyl-D-glucosamine + Chitin (R01206, EC 3.2.1.14). Catalysed by chitinase: CONPUDRAFT_114748, CONPUDRAFT_131661, CONPUDRAFT_98445, CONPUDRAFT_121948, CONPUDRAFT_146143, CONPUDRAFT_169400, CONPUDRAFT_52820, CONPUDRAFT_131240, CONPUDRAFT_154222, CONPUDRAFT_165887, CONPUDRAFT_101782, CONPUDRAFT_147842, CONPUDRAFT_81448, CONPUDRAFT_84293.
  N-Acetyl-D-glucosamine 6-phosphate => D-Glucosamine 6-phosphate. N-Acetyl-D-glucosamine 6-phosphate + H2O <=> D-Glucosamine 6-phosphate + Acetate (R02059, EC 3.5.1.25). Catalysed by N-acetylglucosamine-6-phosphate deacetylase: CONPUDRAFT_165909.
  D-Glucosamine => D-Glucosamine 6-phosphate. ATP + D-Glucosamine <=> ADP + D-Glucosamine 6-phosphate (R01961, EC 2.7.1.1). Catalysed by hexokinase: CONPUDRAFT_123456, CONPUDRAFT_82993, CONPUDRAFT_99077.
  Chitin => Chitosan. Chitin + n H2O <=> Chitosan + n Acetate (R02333, EC 3.5.1.41). Catalysed by chitin deacetylase: CONPUDRAFT_130486.
  Chitin => Chitobiose. Chitin + H2O <=> Chitobiose + Chitin (R02334, EC 3.2.1.14). Catalysed by chitinase: CONPUDRAFT_114748, CONPUDRAFT_131661, CONPUDRAFT_98445, CONPUDRAFT_121948, CONPUDRAFT_146143, CONPUDRAFT_169400, CONPUDRAFT_52820, CONPUDRAFT_131240, CONPUDRAFT_154222, CONPUDRAFT_165887, CONPUDRAFT_101782, CONPUDRAFT_147842, CONPUDRAFT_81448, CONPUDRAFT_84293.
  Chitobiose => N-Acetyl-D-glucosamine. Chitobiose + H2O <=> 2 N-Acetyl-D-glucosamine (R00022, EC 3.2.1.52). Catalysed by beta-N-acetylhexosaminidase: CONPUDRAFT_130068; hexosaminidase: CONPUDRAFT_167936, CONPUDRAFT_56458, CONPUDRAFT_124607, CONPUDRAFT_154030.
  alpha-D-Glucose 6-phosphate <=> beta-D-Fructose 6-phosphate (R02740, EC 5.3.1.9). Catalysed by glucose-6-phosphate isomerase: CONPUDRAFT_84514.
  alpha-D-Glucose 6-phosphate <=> D-Fructose 6-phosphate (R13199, EC 5.3.1.9). Catalysed by glucose-6-phosphate isomerase: CONPUDRAFT_84514.
  1,4-beta-D-Xylan => D-Xylose. D-Xylose + 1,4-beta-D-Xylan <=> 1,4-beta-D-Xylan + H2O (R01433, EC 3.2.1.37). Catalysed by xylan 1,4-beta-xylosidase: CONPUDRAFT_125773, CONPUDRAFT_80240.
  Arabinan => L-Arabinose. Arabinan + H2O <=> Arabinan + L-Arabinose (R01762, EC 3.2.1.55). Catalysed by alpha-L-arabinofuranosidase: CONPUDRAFT_168605, CONPUDRAFT_140899, CONPUDRAFT_68841.
  GDP-L-fucose <=> GDP-4-dehydro-6-deoxy-D-mannose. GDP-L-fucose + NADP+ <=> GDP-4-dehydro-6-deoxy-D-mannose + NADPH + H+ (R05692, EC 1.1.1.271). Catalysed by GDP-L-fucose synthase: CONPUDRAFT_106529.
  D-Fructose => D-Fructose 6-phosphate. ATP + D-Fructose <=> ADP + D-Fructose 6-phosphate (R00760, EC 2.7.1.1). Catalysed by hexokinase: CONPUDRAFT_123456, CONPUDRAFT_82993, CONPUDRAFT_99077.
  N-Acetyl-D-galactosamine => N-Acetyl-alpha-D-galactosamine 1-phosphate. N-Acetyl-D-galactosamine + ATP <=> N-Acetyl-alpha-D-galactosamine 1-phosphate + ADP (R08967, EC 2.7.1.157). Catalysed by N-acetylgalactosamine kinase: CONPUDRAFT_50823.

[Other genes on the map]
  CONPUDRAFT_114990: NADH-cytochrome b5 reductase [K00326; EC 1.6.2.2]
  CONPUDRAFT_79348: cytochrome-b5 reductase [K00326; EC 1.6.2.2]
  CONPUDRAFT_64456: ferredoxin reductase-like protein [K00326; EC 1.6.2.2]
  CONPUDRAFT_155251: GDP-mannose 4,6-dehydratase [K01711; EC 4.2.1.47]

[Compounds on the reference map, across all species]
UDP-glucose; D-Glucose; UDP-N-acetyl-alpha-D-glucosamine; UDP-alpha-D-galactose; D-Fructose 6-phosphate; D-Fructose; GDP-mannose; D-Glucose 1-phosphate; CMP-N-acetylneuraminate; N-Acetyl-D-glucosamine; D-Mannose; UDP-glucuronate; D-Xylose; UDP-D-xylose; D-Glucuronate; UDP-N-acetyl-D-galactosamine; D-Arabinose; L-Arabinose; alpha-D-Glucose; N-Acetylneuraminate; D-Mannose 6-phosphate; GDP-L-fucose; D-Glucosamine; D-Galacturonate; D-Glucosamine 6-phosphate; N-Acetyl-D-glucosamine 6-phosphate; GDP-glucose; alpha-D-Galactose 1-phosphate; Chitin; ADP-glucose; CDP-glucose; UDP-D-galacturonate; D-Mannose 1-phosphate; N-Acetyl-D-mannosamine; alpha-D-Glucose 6-phosphate; Pectin; Chitosan; UDP-L-arabinose; GDP-D-mannuronate; alpha-D-Galactose; Ferricytochrome b5; Ferrocytochrome b5; L-Fucose; UDP-N-acetylmuramate; N-Acetyl-D-galactosamine; UDP-N-acetyl-D-mannosamine; CDP-4-dehydro-6-deoxy-D-glucose; GDP-4-dehydro-6-deoxy-D-mannose; UDP-apiose; Chitobiose; CDP-abequose; UDP-L-rhamnose; GDP-L-galactose; 1,4-beta-D-Xylan; Arabinan; N-Acetylmuramate; GDP-6-deoxy-D-talose; L-Fucose 1-phosphate; GDP-6-deoxy-D-mannose; N-Glycoloyl-neuraminate; CDP-3,6-dideoxy-D-glucose; CDP-3,6-dideoxy-D-mannose; CMP-N-glycoloylneuraminate; UDP-alpha-D-galactofuranose; beta-L-Arabinose 1-phosphate; 1-Phospho-alpha-D-galacturonate; UDP-4-dehydro-6-deoxy-D-glucose; N-Acetyl-D-mannosamine 6-phosphate; CDP-4-dehydro-3,6-dideoxy-D-glucose; N-Acetyl-alpha-D-glucosamine 1-phosphate; UDP-N-acetyl-2-amino-2-deoxy-D-glucuronate; UDP-2-acetamido-4-dehydro-2,6-dideoxyglucose; UDP-2-acetamido-4-amino-2,4,6-trideoxy-alpha-D-glucose; UDP-N-acetyl-3-(1-carboxyvinyl)-D-glucosamine; D-Glucuronate 1-phosphate; D-Glucosaminide; alpha-D-Glucosamine 1-phosphate; UDP-N-acetyl-D-mannosaminouronate; N-Acetylneuraminate 9-phosphate; D-Galactosamine 6-phosphate; UDP-6-sulfoquinovose; UDP-N-acetyl-D-galactosaminuronic acid; GDP-L-gulose; UDP-L-Ara4N; UDP-L-Ara4FN; UDP-L-Ara4O; Undecaprenyl phosphate alpha-L-Ara4FN; Undecaprenyl phosphate alpha-L-Ara4N; alpha-D-Arabinopyranose 1-phosphate; N-Acetylmuramic acid 6-phosphate; GDP-D-arabinopyranose; CDP-4-dehydro-3,6-dideoxy-D-glucose epimer; CDP-ascarylose; UDP-4-keto-rhamnose; N-Acetyl-alpha-D-galactosamine 1-phosphate; UDP-L-arabinofuranose; UDP-2,3-diacetamido-2,3-dideoxy-alpha-D-glucuronate; UDP-2,3-diacetamido-2,3-dideoxy-alpha-D-mannuronate; 1,6-Anhydro-N-acetyl-beta-muramate; UDP-2-acetamido-2,6-dideoxy-beta-L-arabino-hexos-4-ulose; UDP-4-amino-4,6-dideoxy-N-acetyl-beta-L-altrosamine; UDP-2,4-bis(acetamido)-2,4,6-trideoxy-beta-L-altropyranose; 2,4-Bis(acetamido)-2,4,6-trideoxy-beta-L-altropyranose; Pseudaminic acid; CMP-pseudaminic acid; UDP-N,N'-diacetylbacillosamine; UDP-2-acetamido-3-amino-2,3-dideoxy-alpha-D-glucuronate; UDP-2-acetamido-2-deoxy-alpha-D-ribo-hex-3-uluronate; N,N'-Diacetyllegionaminate; CMP-N,N'-diacetyllegionaminate; 2,4-Diacetamido-2,4,6-trideoxy-D-mannopyranose; GDP-4-amino-4,6-dideoxy-alpha-D-mannose; GDP-4-acetamido-4,6-dideoxy-alpha-D-mannose; 3-Deoxy-D-glycero-D-galacto-non-2-ulopyranosonate; N-Acetylmuramic acid alpha-1-phosphate; 3-Deoxy-D-glycero-D-galacto-non-2-ulopyranosonate 9-phosphate; CMP-3-deoxy-D-glycero-D-galacto-non-2-ulopyranosonate; alpha-D-Galactosamine 1-phosphate

[Modules complete in this genome]
  UDP-Glc biosynthesis, Glc => UDP-Glc (M00549)
  UDP-Gal biosynthesis, Gal => UDP-Gal (M00554)
  UDP-GlcNAc biosynthesis, eukaryotes, Fru-6P => UDP-GlcNAc (M00892)
  GDP-Man biosynthesis, Man => GDP-Man (M01015)
  GDP-Man biosynthesis, Fru-6P => GDP-Man (M01000)

[Related pathways]
  Glycolysis / Gluconeogenesis; Pentose and glucuronate interconversions; Fructose and mannose metabolism; Galactose metabolism; Ascorbate and aldarate metabolism; Starch and sucrose metabolism; N-Glycan biosynthesis
